Organism: Daucus carota
Source: MapMan bin assignment (PLAZA 5.0)

Adenine phosphoribosyltransferase (5):
DCAR_020075 DCAR_004929 DCAR_001534 DCAR_025517 DCAR_027793

Hypoxanthine/guanine phosphoribosyltransferase (1):
DCAR_016685

Adenosine kinase (2):
DCAR_015296, DCAR_019097

MapMan bin: Nucleotide metabolism > purines > salvage pathway
Identifier: 6.1.3
Parent bin: Nucleotide metabolism > purines
Child terms with annotated genes: Nucleotide metabolism > purines > salvage pathway > adenine phosphoribosyltransferase (5); Nucleotide metabolism > purines > salvage pathway > hypoxanthine/guanine phosphoribosyltransferase (1); Nucleotide metabolism > purines > salvage pathway > adenosine kinase (2)
